seleno-amino acid detoxification and volatilization II

Organism: Zea mays M37W
Source: MaizeGDB_E2P2_M37W E2P2 pathway table (computationally predicted pathway/genome database)

Identifier: PWY-6935
Synonyms: Se volatilization II; Se-compound volatilization II; selenium compound volatilization II; Se-amino acid detoxification and volatilization II; dimethyl selenide biosynthesis II; seleno-amino acid detoxification and volatilization via DMSeP
Pathway class: Seleno-Amino Acid Detoxification
Linked pathways: L-selenomethionine -> seleno-amino acid detoxification and volatilization I -> seleno-amino acid biosynthesis (plants)
Expected taxonomic range: Viridiplantae
Expected taxonomic range: Viridiplantae
References: PMID 10759525, 15012198, 14748935, 19309459, 19800657, 21628258, 19656903, 12376649, 10889264

Summary (from the reference record of this pathway):
General Background Selenium is an essential micronutrient for animals and humans but has not yet been proven to be an essential micronutrient for land plants [PMID 11683552, 16307305]. There is evidence, however, of Chlamydomonas proteins that contains a selenocysteine residue suggesting that algal species might also require Se0 [PMID 17105189, 12110581]. The health requirement of Se0 for humans and animals can be met by crops and forage plants that contain selenocompounds. Helianthus annuus among the oilseed crops was shown to be a good source for this micronutrient [PMID 15012198]. In addition, there is evidence that certain seleno-compounds, including selenomethionine, have anti-carcinogenic properties [PMID 14748935]. Despite its importance as a micronutrient, higher concentrations of Se0 are toxic to humans, other animals, and plants largely because transporters and enzymes involved in sulfur and sulfo-compound metabolism can often erroneously substitute Se0 for sulfur and can misincorporate seleno-amino acids into proteins [PMID 21913064, 12753978, 16661781]. In general, plants take up both selenate and selenite from soil. A series of reduction steps converts selenate to selenide / hydrogen selenide and this is assimilated into the seleno-amino acids selenocysteine and selenomethionine [PMID 19309459]. In Se accumulator plants, these seleno-amino acids may be modified to create organic seleno-compounds for storage. Seasonal weeds like Silene gallica and Avena sterilis ludoviciana along with perennial weeds like Cirsium arvense employ this strategy and accumulate high amounts of Se0 [PMID 19800657]. Se accumulation can help to protect plants against attacks by prairie dogs, insects, and fungi (see refs in [PMID 21628258]). Other plants, like Arabidopsis thaliana col generate seleno-compounds as well, but rather than storing them, they transform them into less toxic volatile compounds such as dimethyl selenide (DMSe) that can then be released from the plants [PMID 10759525]. This process is also called phytovolatilization [PMID 19656903]. While these strategies directly benefit the plants that employ them, they can also be put to use for the phytoremediation of seleniferous soils that contain dangerously high amounts of Se0. Numerous insights into endogenous seleno-compound metabolism in plants have been gained through efforts to engineer plants that show improved selenium phytoremediation abilities [PMID 15005814, 19800657, 19893365, 17445958, 10759525]. About This Pathway To reduce the risk of misincorporating selenomethionine into proteins, this compound can be methylated to form the non-coding seleno-amino acid Se-methyl-Se-methionine. Some Se hyperaccumulating plants may sequester this compound. Both Se-non-accumulators and accumulators may also further metabolize Se-methyl-Se-methionine to produce the volatile dimethyl selenide. This could occur in at least two manners. Many plants, such as Arabidopsis, may simply break down Se-methyl-Se-methionine in a one-step process that could be based on chemical decomposition or enzyme catalysis [PMID 12376649]. However, as depicted in this pathway, halophytic species likely produce dimethyl selenide through a four-step process that mimics their dimethylsulfoniopropionate (DMSP) biosynthesis pathway. In Brassica juncea the intermediate compound dimethylselenoniopropionate serves as an excellent precursor for dimethyl selenide production [PMID 10759525]. Moreover, there is evidence that Spartina alterniflora produces dimethylselenoniopropionate when grown in the presence of elevated levels of selenate, providing further support for this biosynthetic route in planta. The Spartina enzymes shown to function in DMSP biosynthesis [PMID 10889264] may perform analogous functions in DMSeP production.

Steps:
1. S-adenosyl-L-methionine + L-selenomethionine => S-adenosyl-L-homocysteine + Se-methyl-Se-L-methionine (EC 2.1.1.12; RXN-11062)
   enzyme: methionine S-methyltransferase, encoded by Zm00032ab372170
2. Se-methyl-Se-L-methionine + H+ => dimethylselenopropanoate-amine + CO2 (EC 4.1.1.-; RXN-12731)
   no enzyme is linked to this step in the database
3. dimethylselenopropanoate-amine + dioxygen + H2O => 3-dimethylselenopropionaldehyde + ammonium + hydrogen peroxide (EC 1.4.3.-; RXN-12732)
   no enzyme is linked to this step in the database
4. 3-dimethylselenopropionaldehyde + an oxidized electron carrier + H2O => dimethylselenoniopropanoate + a reduced two electron carrier + H+ (EC 1.2.-.-; RXN-12733)
   no enzyme is linked to this step in the database
5. dimethylselenoniopropanoate => dimethyl selenide + acrylate + H+ (EC 4.4.1.-; RXN-12762)
   no enzyme is linked to this step in the database

Genes (1): Zm00032ab372170
